Protein biosynthesis > organelle machinery
Cenchrus purpureus, MapMan bin assignment (PLAZA 5.0)

Identifier: 17.7
Parent bin: Protein biosynthesis
Child terms with annotated genes: Protein biosynthesis > organelle machinery > mitochondrial ribosome (137); Protein biosynthesis > organelle machinery > plastidial ribosome (130); Protein biosynthesis > organelle machinery > translation initiation (12); Protein biosynthesis > organelle machinery > translation elongation (23); Protein biosynthesis > organelle machinery > translation termination (24); Protein biosynthesis > organelle machinery > peptide deformylation (8)

Protein biosynthesis > organelle machinery > mitochondrial ribosome (137):
GWHGAORA018251, GWHGAORA045120, GWHGAORA019604, GWHGAORA015647, GWHGAORA057588, GWHGAORA061143, GWHGAORA049045, GWHGAORA061542, GWHGAORA042961, GWHGAORA036331, GWHGAORA040487, GWHGAORA019277, GWHGAORA007686, GWHGAORA057764, GWHGAORA033170, GWHGAORA045816, GWHGAORA050994, GWHGAORA064595, GWHGAORA017164, GWHGAORA049829, GWHGAORA028795, GWHGAORA030586, GWHGAORA013408, GWHGAORA019535, GWHGAORA023118,
GWHGAORA003824, GWHGAORA034387, GWHGAORA019606, GWHGAORA057903, GWHGAORA061869, GWHGAORA036332, GWHGAORA010651, GWHGAORA003804, GWHGAORA003663, GWHGAORA038622, GWHGAORA006038, GWHGAORA056514, GWHGAORA035648, GWHGAORA018260, GWHGAORA048695, GWHGAORA004486, GWHGAORA065238, GWHGAORA057785, GWHGAORA019275, GWHGAORA017553, GWHGAORA051001, GWHGAORA019328, GWHGAORA053835, GWHGAORA048146, GWHGAORA018215,
GWHGAORA035642, GWHGAORA005843, GWHGAORA029205, GWHGAORA014824, GWHGAORA058645, GWHGAORA031703, GWHGAORA039763, GWHGAORA053396, GWHGAORA048769, GWHGAORA042107, GWHGAORA050419, GWHGAORA043952, GWHGAORA050516, GWHGAORA020074, GWHGAORA065112, GWHGAORA008676, GWHGAORA010867, GWHGAORA023136, GWHGAORA022701, GWHGAORA032899, GWHGAORA038795, GWHGAORA041796, GWHGAORA063008, GWHGAORA051046, GWHGAORA031720,
GWHGAORA055585, GWHGAORA009199, GWHGAORA001458, GWHGAORA052220, GWHGAORA040771, GWHGAORA061914, GWHGAORA034198, GWHGAORA020201, GWHGAORA004839, GWHGAORA036264, GWHGAORA045390, GWHGAORA027745, GWHGAORA016713, GWHGAORA059381, GWHGAORA019608, GWHGAORA064223, GWHGAORA049633, GWHGAORA052324, GWHGAORA019570, GWHGAORA038765, GWHGAORA006742, GWHGAORA032419, GWHGAORA015650, GWHGAORA036334, GWHGAORA023137,
GWHGAORA044707, GWHGAORA025639, GWHGAORA061560, GWHGAORA003850, GWHGAORA027165, GWHGAORA007092, GWHGAORA042977, GWHGAORA030576, GWHGAORA020094, GWHGAORA015758, GWHGAORA015280, GWHGAORA031019, GWHGAORA034620, GWHGAORA005552, GWHGAORA014623, GWHGAORA053682, GWHGAORA052338, GWHGAORA036978, GWHGAORA039731, GWHGAORA031313, GWHGAORA051362, GWHGAORA029115, GWHGAORA040555, GWHGAORA039568, GWHGAORA012026,
GWHGAORA028948, GWHGAORA008681, GWHGAORA064050, GWHGAORA004172, GWHGAORA049496, GWHGAORA039114, GWHGAORA023462, GWHGAORA006272, GWHGAORA040526, GWHGAORA027889, GWHGAORA051297, GWHGAORA058649

Protein biosynthesis > organelle machinery > plastidial ribosome (130):
- GWHGAORA037788
- GWHGAORA061385
- GWHGAORA023996
- GWHGAORA003933
- GWHGAORA029075
- GWHGAORA050077
- GWHGAORA048908
- GWHGAORA059381
- GWHGAORA020367
- GWHGAORA038869
- GWHGAORA019759
- GWHGAORA026763
- GWHGAORA002985
- GWHGAORA050283
- GWHGAORA055458
- GWHGAORA002207
- GWHGAORA019328
- GWHGAORA054662
- GWHGAORA017468
- GWHGAORA026570
- GWHGAORA036368
- GWHGAORA015246
- GWHGAORA003908
- GWHGAORA003448
- GWHGAORA054668
- GWHGAORA055395
- GWHGAORA001663
- GWHGAORA020352
- GWHGAORA035648
- GWHGAORA031247
- GWHGAORA002987
- GWHGAORA054664
- GWHGAORA027438
- GWHGAORA016106
- GWHGAORA053760
- GWHGAORA018088
- GWHGAORA054216
- GWHGAORA054659
- GWHGAORA051974
- GWHGAORA056979
- GWHGAORA027437
- GWHGAORA050323
- GWHGAORA058239
- GWHGAORA016234
- GWHGAORA023095
- GWHGAORA035293
- GWHGAORA002598
- GWHGAORA015279
- GWHGAORA056003
- GWHGAORA004486
- GWHGAORA020626
- GWHGAORA027435
- GWHGAORA058649
- GWHGAORA063740
- GWHGAORA027332
- GWHGAORA020385
- GWHGAORA020838
- GWHGAORA018651
- GWHGAORA002864
- GWHGAORA034355
- GWHGAORA051297
- GWHGAORA039568
- GWHGAORA046021
- GWHGAORA054676
- GWHGAORA020417
- GWHGAORA061908
- GWHGAORA032314
- GWHGAORA024433
- GWHGAORA032166
- GWHGAORA032080
- GWHGAORA026598
- GWHGAORA027574
- GWHGAORA055736
- GWHGAORA061401
- GWHGAORA053722
- GWHGAORA057391
- GWHGAORA027860
- GWHGAORA027436
- GWHGAORA048868
- GWHGAORA050407
- GWHGAORA001636
- GWHGAORA037547
- GWHGAORA061400
- GWHGAORA015650
- GWHGAORA055471
- GWHGAORA044206
- GWHGAORA007703
- GWHGAORA024679
- GWHGAORA027044
- GWHGAORA029307
- GWHGAORA048870
- GWHGAORA001662
- GWHGAORA050191
- GWHGAORA008620
- GWHGAORA002270
- GWHGAORA065454
- GWHGAORA064557
- GWHGAORA055585
- GWHGAORA048910
- GWHGAORA050144
- GWHGAORA055088
- GWHGAORA037838
- GWHGAORA024442
- GWHGAORA016101
- GWHGAORA003362
- GWHGAORA030385
- GWHGAORA031593
- GWHGAORA002826
- GWHGAORA003087
- GWHGAORA044815
- GWHGAORA045186
- GWHGAORA054929
- GWHGAORA020234
- GWHGAORA029313
- GWHGAORA038036
- GWHGAORA048909
- GWHGAORA027165
- GWHGAORA048869
- GWHGAORA054667
- GWHGAORA057167
- GWHGAORA048086
- GWHGAORA050981
- GWHGAORA058272
- GWHGAORA025318
- GWHGAORA044056
- GWHGAORA060789
- GWHGAORA020533
- GWHGAORA044332
- GWHGAORA026036
- GWHGAORA060782

Protein biosynthesis > organelle machinery > translation initiation (12):
GWHGAORA014735, GWHGAORA064453, GWHGAORA032034, GWHGAORA064446, GWHGAORA036305, GWHGAORA044392, GWHGAORA061302, GWHGAORA061095, GWHGAORA022836, GWHGAORA025593, GWHGAORA034488, GWHGAORA061790

Protein biosynthesis > organelle machinery > translation elongation (23):
- GWHGAORA010765
- GWHGAORA020139
- GWHGAORA010797
- GWHGAORA013617
- GWHGAORA040243
- GWHGAORA010798
- GWHGAORA020586
- GWHGAORA035163
- GWHGAORA032612
- GWHGAORA043725
- GWHGAORA062471
- GWHGAORA024225
- GWHGAORA059680
- GWHGAORA022057
- GWHGAORA039030
- GWHGAORA023699
- GWHGAORA024257
- GWHGAORA050229
- GWHGAORA005673
- GWHGAORA056752
- GWHGAORA050481
- GWHGAORA040285
- GWHGAORA043108

Protein biosynthesis > organelle machinery > translation termination (24):
GWHGAORA000141, GWHGAORA002793, GWHGAORA004378, GWHGAORA004405, GWHGAORA006718, GWHGAORA006729, GWHGAORA013492, GWHGAORA013545, GWHGAORA020846, GWHGAORA020950, GWHGAORA022457, GWHGAORA022465, GWHGAORA027289, GWHGAORA035543, GWHGAORA035555, GWHGAORA037735, GWHGAORA038535, GWHGAORA039469, GWHGAORA043241, GWHGAORA046251, GWHGAORA049062, GWHGAORA051010, GWHGAORA062141, GWHGAORA065202

Protein biosynthesis > organelle machinery > peptide deformylation (8):
GWHGAORA032372, GWHGAORA043629, GWHGAORA043630, GWHGAORA032299, GWHGAORA044071, GWHGAORA016951, GWHGAORA032705, GWHGAORA005399
